EMBL GEMs Caenibacillus caldisaponilyticus B157, a genome-scale metabolic model of Caenibacillus caldisaponilyticus B157: subsystems with one or two reactions
The model file names no subsystems; reactions are grouped by the subsystem or pathway that their identifiers have in BiGG, VMH, KEGG or MetaCyc, so a group may be only a fragment of its pathway.

Ubiquinone and other terpenoid-quinone biosynthesis
1. 2 succinyl 6 hydroxy 2 4 cyclohexadiene 1 carboxylate synthase (2S6HCCi), EC 2.2.1.9, 2.5.1.64, 4.1.1.71
   2-Oxoglutarate + H+ + Isochorismate → 2-Succinyl-6-hydroxy-2,4-cyclohexadiene-1-carboxylate + CO2 + Pyruvate  (cytosol)
   Genes: WP_077615761.1

Benzoate degradation
1. 3-oxoadipyl-CoA thiolase (3OXCOAT), EC 2.3.1.174
   CoA + 3-Oxoadipyl-CoA → Acetyl-CoA + Succinyl-CoA  (cytosol)
   Genes: WP_077615190.1 or WP_077615713.1

Tyrosine metabolism
1. 4 carboxy 2 hydroxymuconate 6 semialdehyde dehydrogenase (4C2HM6SADH), EC 1.2.1.60
   H2O + NAD+ + 2-Hydroxy-5-carboxymethylmuconate-Semialdehyde → 2 H+ + NADH + 5-Carboxymethyl-2-hydroxymuconate  (cytosol)
2. 2-hydroxyhepta-2,4-diene-1,7-dioate isomerase (HHDDI)
   2-Hydroxyhepta-2-4-dienedioate ⇌ 2-Oxohept-3-ene-1,7-dioate  (cytosol)
   Genes: WP_077614927.1

Carbohydrate Metabolism
1. Acetolactate decarboxylase (ACLDC), EC 4.1.1.5
   (S)-2-Acetolactate + H+ → CO2 + R Acetoin  (cytosol)

Vitamins & Cofactor Biosynthesis
1. [acyl-carrier-protein] phosphodiesterase (ACPpds), EC 3.1.4.14
   Acyl carrier protein + H2O → Apoprotein + H+ + Pantetheine 4'-phosphate  (cytosol)
   Genes: WP_077616083.1

Propanoate metabolism
1. Acetyl-CoA synthase (propionate) (ACS2), EC 6.2.1.17
   ATP + CoA + Propionate (n-C3:0) → AMP + Propanoyl-CoA + Diphosphate  (cytosol)
   Genes: WP_077614769.1
2. Propionyl-CoA carboxylase (PPCOAC), EC 6.4.1.3
   ATP + Bicarbonate + Propanoyl-CoA → ADP + H+ + (S)-Methylmalonyl-CoA + Phosphate  (cytosol)
   Genes: WP_077614478.1 or WP_077616698.1

Alternate Carbon, Butanediol Metabolism
1. Acetoin dehydrogenase (ACTD2)
   CoA + NAD+ + R Acetoin → Acetaldehyde + Acetyl-CoA + H+ + NADH  (cytosol)
   Genes: WP_077616249.1 and WP_077616250.1 and WP_077616260.1 and WP_077616261.1

Pyruvate Met
1. Acylphosphatase (2) (ACYP_2), EC 3.6.1.7
   Acetyl phosphate + H2O → Acetate + H+ + Phosphate  (cytosol)
   Genes: WP_077615379.1

Nucleotides
1. Adenylate kinase (d form) (ADKd)
   DAMP + DATP ⇌ 2 DADP  (cytosol)
   Genes: WP_077616038.1
2. Nucleoside-diphosphate kinase (ATP dIDP) (NDPK10), EC 2.7.4.6
   ATP + DIDP → ADP + DITP  (cytosol)
   Genes: WP_077616584.1

Purine metabolism (De novo)
1. Phosphoribosylaminoimidazole carboxylase  ATP dependent (AIRC1)
   5-amino-1-(5-phospho-D-ribosyl)imidazole + ATP + CO2 + H2O → 5-amino-1-(5-phospho-D-ribosyl)imidazole-4-carboxylate + ADP + 2 H+ + Phosphate  (cytosol)
   Genes: WP_077614271.1 and WP_077614272.1

Stickland Reaction
1. D-alanine transaminase (ALATA_D), EC 2.6.1.21
   2-Oxoglutarate + D-Alanine ⇌ D-Glutamate + Pyruvate  (cytosol)
   Genes: WP_077615836.1

Redox Metabolism
1. Aldehyde dehydrogenase  formaldehyde  NAD (ALDD1), EC 1.2.1.46
   Formaldehyde + H2O + NAD+ → Formate + 2 H+ + NADH  (cytosol)
   Genes: WP_077614126.1 or WP_077615611.1

Tryptophan metabolism
1. Aldehyde dehydrogenase (indole-3-acetaldehyde, NAD) (ALDD20x), EC 1.2.1.3
   H2O + NAD+ + Indole 3 acetaldehyde → 2 H+ + NADH + Indole 3 acetate  (cytosol)
   Genes: WP_077614405.1
2. Tryptophan transaminase (TRPTA), EC 2.6.1.27
   2-Oxoglutarate + L-Tryptophan ⇌ L-Glutamate + Indolepyruvate  (cytosol)
   Genes: WP_077614220.1 or WP_077616722.1

ARG transport
1. Arginine/ornithine antiporter (ARGORNt7)
   Ornithine [cytosol] + L-Arginine [extracellular space] ⇌ L-Arginine [cytosol] + Ornithine [extracellular space]
   Genes: WP_077615448.1

Butanoate metabolism
1. R R  butanediol dehydrogenase (BTDD_RR), EC 1.1.1.4
   NAD+ + R R 2 3 Butanediol ⇌ H+ + NADH + R Acetoin  (cytosol)
   Genes: WP_077614759.1
2. HCO3 equilibration reaction (HCO3E), EC 4.2.1.1
   CO2 + H2O ⇌ H+ + Bicarbonate  (cytosol)
   Genes: WP_077616176.1 (can also be spontaneous)

Aromatic Compound degradation
1. Benzaldehyde dehydrogenase (BZDH), EC 1.2.1.29
   H2O + NAD+ + Benzaldehyde → 2 H+ + NADH + Benzoate  (cytosol)
   Genes: WP_077613888.1
2. VNDH 2 (VNDH_2), EC 1.2.1.64
   H2O + NAD+ + 4-Hydroxybenzaldehyde → 4-Hydroxybenzoate + 2 H+ + NADH  (cytosol)
   Genes: WP_077613888.1

Other Amino Acid Metabolism
1. Choline dehydrogenase (CHOLD), EC 1.1.1.1
   Choline + NAD+ → Betaine aldehyde + H+ + NADH  (cytosol)

Alternate Carbon and Nitrogen source, Amines and Polyamines Metabolism
1. CHOLINE-SULFATASE-RXN (CHOLSH), EC 3.1.6.6
   H2O + Choline sulfate → Choline + H+ + Sulfate  (cytosol)
   Genes: WP_077615307.1

Folate biosynthesis
1. Dihydroneopterin aldolase (DHNPA_1)
   Dihydroneopterin → Glycolaldehyde + 2 Amino 4 hydroxy 6 hydroxymethyl 7 8 dihydropteridine  (cytosol)
   Genes: WP_077614584.1
2. PABB, EC 2.6.1.85
   Chorismate + Ammonium → 4-amino-4-deoxychorismate + H2O  (cytosol)

Fatty acid synthesis
1. Fatty acid biosynthesis (n-C20:0) (FASC200ACP)
   3 H+ + Malonyl-[acyl-carrier protein] + 2 NADPH + Octadecanoyl-ACP (n-C18:0ACP) → Acyl carrier protein + CO2 + H2O + 2 NADP+ + Eicosanoyl-ACP (n-C20:0)  (cytosol)

Phosphate and sulfur
1. FMN dependent monooxygenase  hexanesulfonate (FDMO3_1)
   O2 + Flavin mononucleotide reduced + Hexanesulfonate → FMN + H+ + H2O + Sulfite + Hexanal  (cytosol)
2. FMN dependent monooxygenase  taurine (FDMO4_1)
   O2 + Taurine + Flavin mononucleotide reduced → FMN + H+ + H2O + Sulfite + Aminoacetaldehyde  (cytosol)

Energy Metabolism
1. Quinon:iron(III) oxidoreductase (FERIRDe)
   2 Fe3+ [extracellular space] + Ubiquinol [cytosol] → 2 Fe2+ [extracellular space] + 2 H+ [extracellular space] + Ubiquinone [cytosol]
2. NAD:FAD oxidoreductase (NADFADOR)
   FADH2 + 2 NAD+ + Ferredoxin (reduced form 4:2) ⇌ FAD + 2 NADH + Ferredoxin (oxidized form 4:2)  (cytosol)

Glycolysis
1. GADktpp, EC 1.1.99.3
   FAD [cytosol] + D-Gluconate [periplasm] ⇌ FADH2 [cytosol] + 2-Dehydro-D-gluconate [periplasm]

Galactose metabolism
1. Galactose 1 phosphate uridylyltransferase (GALT), EC 2.7.7.64
   Alpha-D-Galactose 1-phosphate + H+ + UTP ⇌ Diphosphate + UDPgalactose  (cytosol)
   Genes: WP_077614335.1 or WP_077616540.1

One carbon pool by folate
1. Glycine cleavage complex (GCCb), EC 2.1.2.10
   5,6,7,8-Tetrahydrofolate + S Aminomethyldihydrolipoylprotein → 5,10-Methylenetetrahydrofolate + Ammonium + Dihydrolipolprotein  (cytosol)
   Genes: WP_077616601.1 or (WP_077615326.1 and WP_077616601.1)

Glyoxylate and dicarboxylate metabolism
1. Glycolate oxidase (GLYCTO1), EC 1.1.3.15
   Glycolate + O2 → Glyoxylate + Hydrogen peroxide  (cytosol)
   Genes: WP_077616236.1 or (WP_077614698.1 and WP_077614699.1 and WP_077616245.1)
2. Glyoxylate oxidase (GLXO1)
   Glyoxylate + H2O + NAD+ → 2 H+ + NADH + Oxalate  (cytosol)
   Genes: WP_077614126.1 or WP_077615611.1

Terpenoid backbone biosynthesis
1. Hydroxymethylglutaryl-CoA lyase (HMGL), EC 4.1.3.4
   Hydroxymethylglutaryl CoA → Acetoacetate + Acetyl-CoA  (cytosol)
   Genes: WP_077613887.1

Glycine, serine, alanine, and threonine metabolism
1. HSDx, EC 1.1.1.3
   L-Homoserine + NAD+ ⇌ L-Aspartate 4-semialdehyde + H+ + NADH  (cytosol)
   Genes: WP_077615256.1

ATP-driven transport
1. L-lysine transport via ABC system (LYSabc), EC 3.6.3.21
   ATP [cytosol] + H2O [cytosol] + L-Lysine [extracellular space] → ADP [cytosol] + H+ [cytosol] + L-Lysine [cytosol] + Phosphate [cytosol]
   Genes: WP_077616072.1

1 2 Propanediol Catabolism
1. Methylmalonate-semialdehyde dehydrogenase (propanol) (MMSAD2), EC 1.2.1.87
   CoA + NAD+ + Propanal ⇌ H+ + NADH + Propanoyl-CoA  (cytosol)

Mannitol Metabolism
1. Mannitol dehydrogenase (fructose) (MNLDH2), EC 1.1.1.67
   NAD+ + D-Mannitol → D-Fructose + H+ + NADH  (cytosol)
   Genes: WP_077616124.1
2. Mannitol dehydrogenase (MNLDHr), EC 1.1.1.255
   NAD+ + D-Mannitol ⇌ H+ + D-Mannose + NADH  (cytosol)
   Genes: WP_077616124.1

Biomass and maintenance functions
1. Nucleoside-triphosphatase (ATP) (NTP1), EC 3.6.4.9
   ATP + H2O → ADP + H+ + Phosphate  (cytosol)
   Genes: WP_077614528.1 or WP_077614580.1 or WP_077615126.1
2. ATP maintenance requirement (ATPM), EC 3.6.1.15, 3.6.1.3, 3.6.1.5
   ATP + H2O → ADP + H+ + Phosphate  (cytosol)
   Genes: none (spontaneous)

TCA cycle
1. Pyruvate carboxylase (PC), EC 6.4.1.1
   ATP + Bicarbonate + Pyruvate → ADP + H+ + Oxaloacetate + Phosphate  (cytosol)
   Genes: WP_077614451.1 or WP_077614476.1 or WP_077614477.1
2. Pyruvate dehydrogenase (dihydrolipoamide dehydrogenase) reversible (PDHcr), EC 1.8.1.4
   NAD+ + Dihydrolipoamide → H+ + NADH + Lipoamide  (cytosol)

Gluconeogenesis
1. Pyruvate dehydrogenase (lipoamide) (PDHa), EC 1.2.4.1
   H+ + Pyruvate + Lipoamide → CO2 + S-Acetyldihydrolipoamide  (cytosol)
   Genes: WP_077616260.1
2. Pyruvate dehydrogenase (dihydrolipoamide) reversible (PDHbr), EC 2.3.1.12
   CoA + S-Acetyldihydrolipoamide ⇌ Acetyl-CoA + Dihydrolipoamide  (cytosol)
   Genes: WP_077616249.1

Histidine metabolism
1. Phosphoribosylpyrophosphate synthetase (PRPPS), EC 2.7.6.1
   ATP + Alpha-D-Ribose 5-phosphate ⇌ AMP + H+ + 5-Phospho-alpha-D-ribose 1-diphosphate  (cytosol)
   Genes: WP_077614562.1

Secondary transporters
1. D sorbitol transport in via proton symport (SBTt2)
   H+ [extracellular space] + D-Sorbitol [extracellular space] → H+ [cytosol] + D-Sorbitol [cytosol]
   Genes: WP_077614112.1

Alanine, aspartate and glutamate metabolism
1. Serine-pyruvate aminotransferase (SPTc), EC 2.6.1.51
   Pyruvate + L-Serine ⇌ L-Alanine + Hydroxypyruvate  (cytosol)

Oxidoreduction of electron transfer metabolites
1. Succinyl-coA reductase (NADPH) (SSCOARy), EC 1.2.1.76
   H+ + NADPH + Succinyl-CoA ⇌ CoA + NADP+ + Succinic semialdehyde  (cytosol)
   Genes: WP_077614833.1

FUM transport
1. Succinate:fumarate antiporter (SUCFUMt)
   Succinate [cytosol] + Fumarate [extracellular space] ⇌ Fumarate [cytosol] + Succinate [extracellular space]

Cofactor and Prosthetic Group Metabolism
1. Hydrogen peroxide reductase (thioredoxin) (THIORDXi), EC 1.11.1.16
   Hydrogen peroxide + Reduced thioredoxin → 2 H2O + Oxidized thioredoxin  (cytosol)
   Genes: (WP_077614422.1 and WP_077615187.1) or (WP_077615403.1 and WP_077615475.1)

Thiamine metabolism
1. Thiaminase (TMN), EC 3.5.99.2
   H2O + Thiamin → 4-Amino-5-hydroxymethyl-2-methylpyrimidine + 4-Methyl-5-(2-hydroxyethyl)-thiazole + H+  (cytosol)

Sulfur metabolism
1. Thiosulfate Reductase (TSULR3e), EC 2.8.1.3
   2 Reduced glutathione + Thiosulfate ⇌ Oxidized glutathione + Hydrogen sulfide + Sulfite  (cytosol)

Aminosugar metabolism
1. UDP-N-acetyl-D-glucosamine 2-epimerase (Hydrolysis) (UAG2EMA), EC 5.1.3.7
   H2O + UDP-N-acetyl-D-glucosamine → N-Acetyl-D-mannosamine + H+ + UDP  (cytosol)
   Genes: WP_077614037.1